# Coenzyme metabolism > FMN/FAD biosynthesis > lumazine synthase (RibE)

Organism: Oryza brachyantha
Source: MapMan bin assignment (PLAZA 5.0)

Genes assigned to this bin (1):
- LOC102717517 (6,7-dimethyl-8-ribityllumazine synthase, chloroplastic)

Identifier: 7.10.7
Parent bin: Coenzyme metabolism > FMN/FAD biosynthesis
